MapMan bin: Carbohydrate metabolism > nucleotide sugar biosynthesis > GDP-L-fucose biosynthesis
Species: Solanum lycopersicum
Database: MapMan bin assignment (PLAZA 5.0)
Identifier: 3.13.2
Parent bin: Carbohydrate metabolism > nucleotide sugar biosynthesis
Child terms with annotated genes: Carbohydrate metabolism > nucleotide sugar biosynthesis > GDP-L-fucose biosynthesis > de novo biosynthesis (3); Carbohydrate metabolism > nucleotide sugar biosynthesis > GDP-L-fucose biosynthesis > salvage biosynthesis (1)

Carbohydrate metabolism > nucleotide sugar biosynthesis > GDP-L-fucose biosynthesis > de novo biosynthesis (3):
- LOC101253202 (putative GDP-L-fucose synthase 2)
- LOC101255354 (GDP-mannose 4,6 dehydratase 1)
- LOC101266709 (GDP-mannose 4,6 dehydratase 1)

Carbohydrate metabolism > nucleotide sugar biosynthesis > GDP-L-fucose biosynthesis > salvage biosynthesis (1):
- LOC101258193 (bifunctional fucokinase/fucose pyrophosphorylase)
